Organism: Poseidonocella sedimentorum. Proteins placed by automatic annotation (unreviewed entries).

Sub-pathway: L-seryl-tRNA(Sec) from L-serine and tRNA(Sec)
Step 1 of 1: serine--tRNA ligase (EC 6.1.1.11). Genes: serS (SAMN04515673_10357, A0A1I6DE59)
  tRNA(Sec) + L-serine + ATP = L-seryl-tRNA(Sec) + AMP + diphosphate + H(+) [RHEA:42580]
  tRNA(Ser) + L-serine + ATP = L-seryl-tRNA(Ser) + AMP + diphosphate + H(+) [RHEA:12292]

Pathway: selenocysteinyl-tRNA(Sec) biosynthesis (aminoacyl-trna biosynthesis) in Poseidonocella sedimentorum.
